# Hnrnph1
Organism: Rattus norvegicus (translated from human by orthology)
Identifier: Q8VHV7
Protein name: Heterogeneous nuclear ribonucleoprotein H

Regulation collected from pathway and interaction resources:
- Phosphorylation at Ser104 by Mapk1 [PhosphoSite, SIGNOR; PMID 22028470]; A6JJR8 [PhosphoSite]; Cdk2 [HPRD, PhosphoSite, phosphoELM]